# Cell cycle organisation > DNA replication > preinitiation > MCM replicative DNA helicase complex > associated component BICE1

Organism: Saccharum spontaneum
Source: MapMan bin assignment (PLAZA 5.0)

Genes assigned to this bin (4):
Sspon.03G0018800-2B, Sspon.03G0018800-1A, Sspon.03G0018800-3C, Sspon.03G0018800-4D

Identifier: 13.2.1.2.8
Parent bin: Cell cycle organisation > DNA replication > preinitiation > MCM replicative DNA helicase complex
